Upstream protein: ANXA2
Organism: Homo sapiens
Modification: phosphorylation
Evidence: text mining, prediction, high-throughput screens or automatic expansion of pathway diagrams; not curated as such by hand; the effect may be indirect
Protein name: Annexin A2

Proteins and sites reported downstream:
ANXA2: Tyr24 [REACH, Sparser; PMID 25321192]
EGFR: Tyr1092 [REACH; PMID 25321192]
SRC: Tyr419 [REACH; PMID 22957061]
STAT3: Tyr705 [Sparser; PMID 32248843]